Starch and sucrose metabolism - Clostridium estertheticum
KEGG pathway ceu00500
Organism: Clostridium estertheticum (Prokaryotes > Bacteria > Clostridia > Clostridium)
Genes are placed on KEGG's reference pathway by orthology. The organism may not use every step.
Class: Metabolism > Carbohydrate metabolism

[Glycogen biosynthesis, glucose-1P => glycogen/starch (module M00854, complete in this genome)]
1. D-Glucose 1-phosphate => UDP-glucose. UTP + D-Glucose 1-phosphate <=> Diphosphate + UDP-glucose (R00289, EC 2.7.7.9). Catalysed by UTP--glucose-1-phosphate uridylyltransferase: A7L45_12175, A7L45_20305.
2. UDP-glucose => Amylose. Reaction R00292. No gene is listed for this step.
3. From the substrate of step 1: D-Glucose 1-phosphate => ADP-glucose. ATP + D-Glucose 1-phosphate <=> Diphosphate + ADP-glucose (R00948, EC 2.7.7.27). Catalysed by glucose-1-phosphate adenylyltransferase: A7L45_12425, A7L45_18945, A7L45_18960, glgC (A7L45_18965).
4. ADP-glucose => Amylose. ADP-glucose + Amylose <=> ADP + Amylose (R02421, EC 2.4.1.21). Catalysed by starch synthase: A7L45_18955.
5. Amylose <=> Starch (R02110, EC 2.4.1.18). Catalysed by 1,4-alpha-glucan branching enzyme: A7L45_10205.

[Glycogen degradation, glycogen => glucose-6P (module M00855, partly present)]
1. Starch => D-Glucose 1-phosphate. Starch + Orthophosphate <=> Amylose + D-Glucose 1-phosphate (R02111, EC 2.4.1.1). Catalysed by glycogen phosphorylase: A7L45_01490, A7L45_18950; pullulanase: A7L45_11315, A7L45_11375.
2. D-Glucose 1-phosphate <=> D-Glucose 6-phosphate (R08639, EC 5.4.2.2). Catalysed by phosphoglucomutase: A7L45_12185, A7L45_20360.

[Further reactions]
- D-Glucose => D-Glucose 6-phosphate. ATP + D-Glucose <=> ADP + D-Glucose 6-phosphate (R00299, EC 2.7.1.2). Catalysed by glucokinase: A7L45_11350.
- beta-D-Glucose 1-phosphate <=> D-Glucose 6-phosphate (R11310, EC 5.4.2.6). Catalysed by beta-phosphoglucomutase: A7L45_04465.
- D-Glucose 6-phosphate <=> D-Fructose 6-phosphate (R00771, EC 5.3.1.9). Catalysed by glucose-6-phosphate isomerase: A7L45_01545.
- alpha,alpha-Trehalose => alpha,alpha'-Trehalose 6-phosphate. alpha,alpha-Trehalose + Protein N(pi)-phospho-L-histidine <=> alpha,alpha'-Trehalose 6-phosphate + Protein histidine (R02780, EC 2.7.1.201). Catalysed by sugar PTS system EIIA component: A7L45_09155.
- Cellobiose => D-Glucose. Cellobiose + H2O <=> 2 D-Glucose (R00306, EC 3.2.1.21). Catalysed by beta-glucosidase: A7L45_08750; beta-glucosidase: A7L45_06570.
- Cellobiose => D-Glucose 1-phosphate + D-Glucose. Cellobiose + Orthophosphate <=> D-Glucose 1-phosphate + D-Glucose (R00952, EC 2.4.1.20). Catalysed by cellobiose phosphorylase: A7L45_09490.
- 6-Phospho-beta-D-glucosyl-(1,4)-D-glucose => D-Glucose 6-phosphate + D-Glucose. 6-Phospho-beta-D-glucosyl-(1,4)-D-glucose + H2O <=> D-Glucose + D-Glucose 6-phosphate (R00839, EC 3.2.1.86). Catalysed by 6-phospho-beta-glucosidase: A7L45_15455; 6-phospho-beta-glucosidase: A7L45_19785.
- Cellulose => Cellodextrin. Cellulose + H2O <=> Cellulose + Cellodextrin (R11307, EC 3.2.1.4). Catalysed by endoglucanase: A7L45_18475.
- Cellodextrin => Cellobiose + D-Glucose. Cellodextrin + (n-2) H2O <=> (n-2) D-Glucose + Cellobiose (R02887, EC 3.2.1.21). Catalysed by beta-glucosidase: A7L45_08750; beta-glucosidase: A7L45_06570.
- Cellodextrin <=> Cellobiose (R11308, EC 3.2.1.4). Catalysed by endoglucanase: A7L45_18475.
- Starch <=> Dextrin + Maltose (R02112, EC 3.2.1.1). Catalysed by alpha-amylase: A7L45_18000.
- Maltose => D-Glucose. Maltose + H2O <=> 2 D-Glucose (R00028, EC 3.2.1.20). Catalysed by alpha-glucosidase: A7L45_09030, A7L45_09035.
- Maltose => D-Glucose + beta-D-Glucose 1-phosphate. Maltose + Orthophosphate <=> D-Glucose + beta-D-Glucose 1-phosphate (R01555, EC 2.4.1.8). Catalysed by maltose phosphorylase: A7L45_04460.
- Maltose => Maltose 6'-phosphate. Protein N(pi)-phospho-L-histidine + Maltose <=> Protein histidine + Maltose 6'-phosphate (R04111, EC 2.7.1.208). Catalysed by sugar PTS system EIIA component: A7L45_09155.
- Maltodextrin => Maltose. Maltodextrin + H2O <=> Maltose (R11262, EC 3.2.1.1). Catalysed by alpha-amylase: A7L45_18000.
- Sucrose => D-Glucose + D-Fructose. Sucrose + H2O <=> D-Fructose + D-Glucose (R00801, EC 3.2.1.20). Catalysed by alpha-glucosidase: A7L45_09030, A7L45_09035.
- D-Fructose => D-Fructose 6-phosphate. ATP + D-Fructose <=> ADP + D-Fructose 6-phosphate (R00760, EC 2.7.1.4). Catalysed by fructokinase: A7L45_02360, A7L45_12655.
- Sucrose => Sucrose 6-phosphate. Sucrose + Protein N(pi)-phospho-L-histidine <=> Sucrose 6-phosphate + Protein histidine (R00811, EC 2.7.1.211). Catalysed by sucrose PTS system EIIBCA or EIIBC component: A7L45_02215, A7L45_07860.
- beta-D-Glucoside => D-Glucose. beta-D-Glucoside + H2O <=> D-Glucose + ROH (R03527, EC 3.2.1.21). Catalysed by beta-glucosidase: A7L45_08750; beta-glucosidase: A7L45_06570.

[Modules complete in this genome]
- Glycogen biosynthesis, glucose-1P => glycogen/starch (M00854)
